Organism: Sorghum bicolor
Source: SorghumBicolorCyc table of 20230103 (computationally predicted pathway/genome database)

Steps:
1. D-myo-inositol (1,4,5)-trisphosphate + ATP => H+ + D-myo-inositol (1,4,5,6)-tetrakisphosphate + ADP (EC 2.7.1.151)
   enzyme: myo-inositol-1,4,5-trisphosphate 6-kinase, encoded by Sobic.004G160800
2. D-myo-inositol (1,4,5,6)-tetrakisphosphate + ATP => H+ + D-myo-inositol 1,3,4,5,6-pentakisphosphate + ADP (EC 2.7.1.151)
   enzyme: myo-inositol (1,4,5,6)-tetrakisphosphate 3-phosphatase, encoded by Sobic.004G160800
3. ATP + D-myo-inositol 1,3,4,5,6-pentakisphosphate => ADP + phytate + H+ (EC 2.7.1.158)
   enzyme: inositol-1,3,4,5,6-pentakisphosphate 2-kinase, encoded by Sobic.006G251500
4. D-myo-inositol (1,4,5,6)-tetrakisphosphate + ATP => H+ + D-myo-inositol (1,2,4,5,6)-pentakisphosphate + ADP (EC 2.7.1)
   no enzyme is linked to this step in the database
   follows step 1

Genes (2): Sobic.004G160800, Sobic.006G251500

Pathway name: lipid-dependent phytate biosynthesis I (via Ins(1,4,5)P3)

Identifier: PWY-4541
Synonyms: lipid-dependent phytic acid biosynthesis I (via Ins(1,4,5)P3); lipid-dependent InsP6 biosynthesis I (via Ins(1,4,5)P3)
Pathway class: Cyclitol Degradation; Cyclitols Biosynthesis
Linked pathways: D-myo-inositol 1,3,4,5,6-pentakisphosphate -> lipid-dependent phytate biosynthesis II (via Ins(1,3,4)P3); D-myo-inositol (1,4,5)-trisphosphate -> phospholipases

Summary (from the reference record of this pathway):
General Information: Phytate (phytic acid) is the most abundant myo-inositol phosphate (hexakisphosphate) in plant cells. Phytate serves as a storage form of myo-inositol, phosphate and mineral nutrients for utilization during seed germination and seedling growth. It is deposited within single-membrane storage organelles referred to as protein bodies and is usually present as mixed complexes with minerals (K+, Mg2+, Ca2+, Fe2+, Zn2+) known as phytin [PMID 11590064, 8744268]. Up to 80% of the total seed phosphorus is stored in phytin [PMID 15700415]. Although phytate is found in large quantities in seeds, it is also present in other plant tissues and organs such as pollen, roots, tuber and turions (for review see [PMID 14568069]). The potential of phytate to form very stable complexes with mineral and proteins confers upon this molecule its notorious antinutritional properties. Humans and monogastric animals lack the hydrolytic phytases in their digestive tract. Therefore, the high concentrations of phytate in food grains and its ability to chelate mineral cations compromise mineral absorption. Undigested phytate in animal waste also contributes to eutrophication and environmental phosphorus pollution [PMID 11590064, 11906835]. Currently, little is known of the biosynthesis of phytate. There appears to be several routes of synthesis: a lipid-dependent route which uses Ins(1,4,5)P3 produced from phosphatidylinositol 4,5-biphosphate hydrolysis by phospholipase C (see phospholipases), and a lipid-independent route relying on the phosphorylation of myo-inositol or Ins(3)P. This Pathway in Plants: In this pathway, phytate is obtained from the successive phosphorylation of Ins(1,4,5)P3. This latter compound is released from PtdIns(4,5)P2 (phosphatidylinositol 4,5-biphosphate) by the action of a specific phospholipase C. The following phosphorylation steps are catalyzed by two enzymes: an Ins(1,4,5)P3 3-/5-/6-kinase, which in Arabidopsis thaliana is encoded by two genes, AtIPK2α andAtIPK2β; and an inositol polyphosphate 2-kinase, encoded by the Arabidopsis AtIPK1 gene. All of these proteins can catalyze the conversion of several inositol phosphates.
